N(7)-methylguanine-tRNA biosynthesis in Halomonas urumqiensis

Class: tRNA modification. Proteins placed by automatic annotation (unreviewed entries).

Member: tRNA (guanine(46)-N(7))-methyltransferase (EC 2.1.1.33). Genes: trmB (C1H70_02650, A0A2N7UNW9)
  guanosine(46) in tRNA + S-adenosyl-L-methionine = N(7)-methylguanosine(46) in tRNA + S-adenosyl-L-homocysteine [RHEA:42708]
